# Protein homeostasis > ubiquitin-proteasome system > 26S proteasome > 19S regulatory particle > non-ATPase components > regulatory component RPN13

Organism: Cucumis sativus L.
Source: MapMan bin assignment (PLAZA 5.0)

Genes assigned to this bin (1):
- CsaV3_2G009110

Identifier: 19.2.5.2.2.12
Parent bin: Protein homeostasis > ubiquitin-proteasome system > 26S proteasome > 19S regulatory particle > non-ATPase components
